A KEGG organism pathway
Organism: Thermanaerovibrio acidaminovorans (Prokaryotes > Bacteria > Synergistota > Thermanaerovibrio)
Genes are placed on KEGG's reference pathway by orthology. The organism may not use every step.

## Reaction sequence 1 (genes listed for only part of it)
1. Uroporphyrinogen III => Precorrin 2. 2 S-Adenosyl-L-methionine + Uroporphyrinogen III <=> 2 S-Adenosyl-L-homocysteine + Precorrin 2 (R03194, EC 2.1.1.107). Catalysed by uroporphyrinogen III methyltransferase / synthase: Taci_0043.
2. Precorrin 2 => Sirohydrochlorin. Precorrin 2 + NAD+ <=> Sirohydrochlorin + NADH + H+ (R03947, EC 1.3.1.76). Catalysed by precorrin-2 dehydrogenase: Taci_0045.
3. Sirohydrochlorin => Cobalt-sirohydrochlorin. Sirohydrochlorin + Cobalt ion <=> Cobalt-sirohydrochlorin + 2 H+ (R05807, EC 4.99.1.3). Catalysed by sirohydrochlorin cobaltochelatase: Taci_0054.
4. Cobalt-sirohydrochlorin => Cobalt-factor III. Cobalt-sirohydrochlorin + S-Adenosyl-L-methionine <=> Cobalt-factor III + S-Adenosyl-L-homocysteine (R05808, EC 2.1.1.151). Catalysed by precorrin-2/cobalt-factor-2 C20-methyltransferase: Taci_0048.
5. Cobalt-factor III => Cobalt-precorrin 4. S-Adenosyl-L-methionine + Cobalt-factor III + Reduced acceptor <=> S-Adenosyl-L-homocysteine + Cobalt-precorrin 4 + Acceptor (R11580, EC 2.1.1.272). Catalysed by cobalt-precorrin 5A hydrolase / cobalt-factor III methyltransferase / precorrin-3B C17-methyltransferase: Taci_0049.
6. Cobalt-precorrin 4 => Cobalt-precorrin 5A. Cobalt-precorrin 4 + S-Adenosyl-L-methionine <=> Cobalt-precorrin 5A + S-Adenosyl-L-homocysteine (R05810, EC 2.1.1.271). Catalysed by precorrin-4/cobalt-precorrin-4 C11-methyltransferase: Taci_0050.
7. Cobalt-precorrin 5A => Cobalt-precorrin 5B. Cobalt-precorrin 5A + H2O <=> Cobalt-precorrin 5B + Acetaldehyde (R07772, EC 3.7.1.12). Catalysed by cobalt-precorrin 5A hydrolase / cobalt-factor III methyltransferase / precorrin-3B C17-methyltransferase: Taci_0049.
8. Cobalt-precorrin 5B => Cobalt-precorrin 6. Cobalt-precorrin 5B + S-Adenosyl-L-methionine <=> Cobalt-precorrin 6 + S-Adenosyl-L-homocysteine (R07773, EC 2.1.1.195). Catalysed by cobalt-precorrin-5B (C1)-methyltransferase: Taci_0052.
9. Cobalt-precorrin 6 => Cobalt-dihydro-precorrin 6. Reaction R05812. No gene is listed for this step.
10. Cobalt-dihydro-precorrin 6 => Cobalt-precorrin 7. Cobalt-dihydro-precorrin 6 + S-Adenosyl-L-methionine <=> Cobalt-precorrin 7 + S-Adenosyl-L-homocysteine + CO2 (R07774, EC 2.1.1.196). Catalysed by precorrin-6B C5,15-methyltransferase / cobalt-precorrin-6B C5,C15-methyltransferase: Taci_0051.
11. Cobalt-precorrin 7 => Cobalt-precorrin 8. Cobalt-precorrin 7 + S-Adenosyl-L-methionine <=> Cobalt-precorrin 8 + S-Adenosyl-L-homocysteine (R07775, EC 2.1.1.289). Catalysed by precorrin-6B C5,15-methyltransferase / cobalt-precorrin-6B C5,C15-methyltransferase: Taci_0051.
12. Cobalt-precorrin 8 <=> Cobyrinate (R05814, EC 5.4.99.60). Catalysed by precorrin-8X/cobalt-precorrin-8 methylmutase: Taci_0055.
13. Cobyrinate => Cob(II)yrinate a,c diamide. Cobyrinate + 2 L-Glutamine + 2 ATP + 2 H2O <=> Cob(II)yrinate a,c diamide + 2 L-Glutamate + 2 ADP + 2 Orthophosphate (R05815, EC 6.3.5.11). Catalysed by cobyrinic acid a,c-diamide synthase: Taci_1676.

## Reaction sequence 2 (genes listed for only part of it)
1. Cob(II)yrinate a,c diamide => Adenosyl cobyrinate a,c diamide. 2 ATP + 2 Cob(II)yrinate a,c diamide + [Reduced NADPH---hemoprotein reductase] <=> 2 Triphosphate + 2 Adenosyl cobyrinate a,c diamide + [Oxidized NADPH---hemoprotein reductase] (R12184, EC 2.5.1.17). Catalysed by cob(I)alamin adenosyltransferase: Taci_0552; cob(I)alamin adenosyltransferase: Taci_0126.
2. Adenosyl cobyrinate a,c diamide => Adenosyl cobyrinate hexaamide. Adenosyl cobyrinate a,c diamide + 4 L-Glutamine + 4 ATP + 4 H2O <=> Adenosyl cobyrinate hexaamide + 4 L-Glutamate + 4 Orthophosphate + 4 ADP (R05225, EC 6.3.5.10). Catalysed by adenosylcobyric acid synthase: Taci_0061.
3. Adenosyl cobyrinate hexaamide => Adenosyl cobinamide. ATP + Adenosyl cobyrinate hexaamide + (R)-1-Aminopropan-2-ol <=> ADP + Orthophosphate + Adenosyl cobinamide (R07302, EC 6.3.1.10). Catalysed by adenosylcobinamide-phosphate synthase: Taci_0555.
4. Adenosyl cobinamide => Adenosyl cobinamide phosphate. Adenosyl cobinamide + ATP <=> Adenosyl cobinamide phosphate + ADP (R05221, EC 2.7.1.156). Catalysed by adenosylcobinamide kinase / adenosylcobinamide-phosphate guanylyltransferase: Taci_1719. Alternatively: Adenosyl cobinamide + GTP <=> Adenosyl cobinamide phosphate + GDP (R06558, EC 2.7.1.156). Catalysed by adenosylcobinamide kinase / adenosylcobinamide-phosphate guanylyltransferase: Taci_1719.
* Alternative to steps 3-4: Adenosyl cobyrinate hexaamide => Adenosyl cobinamide phosphate. Adenosyl cobyrinate hexaamide + D-1-Aminopropan-2-ol O-phosphate + ATP <=> Adenosyl cobinamide phosphate + ADP + Orthophosphate (R06529, EC 6.3.1.10). Catalysed by adenosylcobinamide-phosphate synthase: Taci_0555.
5. Adenosyl cobinamide phosphate => Adenosine-GDP-cobinamide. Adenosyl cobinamide phosphate + GTP <=> Adenosine-GDP-cobinamide + Diphosphate (R05222, EC 2.7.7.62). Catalysed by adenosylcobinamide kinase / adenosylcobinamide-phosphate guanylyltransferase: Taci_1719.
6. New starting compound: Dimethylbenzimidazole => N1-(5-Phospho-alpha-D-ribosyl)-5,6-dimethylbenzimidazole. Reaction R04148. No gene is listed for this step.
7. N1-(5-Phospho-alpha-D-ribosyl)-5,6-dimethylbenzimidazole => alpha-Ribazole. Reaction R04594. No gene is listed for this step.
8. Adenosine-GDP-cobinamide + alpha-Ribazole => Cobamide coenzyme. Cobamide coenzyme + GMP <=> Adenosine-GDP-cobinamide + alpha-Ribazole (R05223, EC 2.7.8.26). Catalysed by adenosylcobinamide-GDP ribazoletransferase: Taci_1718.

## Reaction sequence 3 (genes listed for only part of it)
1. L-Glutamyl-tRNA(Glu) => (S)-4-Amino-5-oxopentanoate. L-Glutamyl-tRNA(Glu) + NADPH + H+ <=> (S)-4-Amino-5-oxopentanoate + tRNA(Glu) + NADP+ (R04109, EC 1.2.1.70). Catalysed by glutamyl-tRNA reductase: Taci_0046.
2. (S)-4-Amino-5-oxopentanoate => 5-Aminolevulinate. 5-Aminolevulinate <=> (S)-4-Amino-5-oxopentanoate (R02272, EC 5.4.3.8). Catalysed by glutamate-1-semialdehyde 2,1-aminomutase: Taci_0042, Taci_0678.
3. 5-Aminolevulinate => Porphobilinogen. 2 5-Aminolevulinate <=> Porphobilinogen + 2 H2O (R00036, EC 4.2.1.24). Catalysed by porphobilinogen synthase: Taci_0041.
4. Porphobilinogen => Hydroxymethylbilane. 4 Porphobilinogen + H2O <=> Hydroxymethylbilane + 4 Ammonia (R00084, EC 2.5.1.61). Catalysed by hydroxymethylbilane synthase: Taci_0044.
5. Hydroxymethylbilane => Uroporphyrinogen III. Hydroxymethylbilane <=> Uroporphyrinogen III + H2O (R03165, EC 4.2.1.75). Catalysed by uroporphyrinogen III methyltransferase / synthase: Taci_0043.
6. Uroporphyrinogen III => Precorrin 2. Reaction R03194 (Taci_0043), as in step 1 of reaction sequence 1.
7. Precorrin 2 => Sirohydrochlorin. Reaction R03947 (Taci_0045), as in step 2 of reaction sequence 1.
8. Sirohydrochlorin => Siroheme. Reaction R02864. No gene is listed for this step.

## Reaction sequence 4 (genes listed for only part of it)
1. Uroporphyrinogen III => Precorrin 2. Reaction R03194 (Taci_0043), as in step 1 of reaction sequence 1.
2. Precorrin 2 => Precorrin 3A. S-Adenosyl-L-methionine + Precorrin 2 <=> S-Adenosyl-L-homocysteine + Precorrin 3A + H+ (R03948, EC 2.1.1.130). Catalysed by precorrin-2/cobalt-factor-2 C20-methyltransferase: Taci_0048.
3. Precorrin 3A => Precorrin 3B. Reaction R05217. No gene is listed for this step.
4. Precorrin 3B => Precorrin 4. S-Adenosyl-L-methionine + Precorrin 3B <=> S-Adenosyl-L-homocysteine + Precorrin 4 (R05180, EC 2.1.1.131). Catalysed by cobalt-precorrin 5A hydrolase / cobalt-factor III methyltransferase / precorrin-3B C17-methyltransferase: Taci_0049.
5. Precorrin 4 => Precorrin 5. S-Adenosyl-L-methionine + Precorrin 4 <=> S-Adenosyl-L-homocysteine + Precorrin 5 (R05181, EC 2.1.1.133). Catalysed by precorrin-4/cobalt-precorrin-4 C11-methyltransferase: Taci_0050.
6. Precorrin 5 => Precorrin 6X. Reaction R05219. No gene is listed for this step.
7. Precorrin 6X => Precorrin 6Y. Reaction R05150. No gene is listed for this step.
8. Precorrin 6Y => Precorrin 8X. 2 S-Adenosyl-L-methionine + Precorrin 6Y <=> 2 S-Adenosyl-L-homocysteine + Precorrin 8X + CO2 (R05149, EC 2.1.1.132). Catalysed by precorrin-6B C5,15-methyltransferase / cobalt-precorrin-6B C5,C15-methyltransferase: Taci_0051.
9. Precorrin 8X <=> Hydrogenobyrinate (R05177, EC 5.4.99.61). Catalysed by precorrin-8X/cobalt-precorrin-8 methylmutase: Taci_0055.
10. Hydrogenobyrinate => Hydrogenobyrinate a,c diamide. Hydrogenobyrinate + 2 L-Glutamine + 2 ATP + 2 H2O <=> Hydrogenobyrinate a,c diamide + 2 Orthophosphate + 2 L-Glutamate + 2 ADP (R05224, EC 6.3.5.9). Catalysed by cobyrinic acid a,c-diamide synthase: Taci_1676.
11. Hydrogenobyrinate a,c diamide => Cob(II)yrinate a,c diamide. Reaction R05227. No gene is listed for this step.

## Further reactions
* Cob(I)yrinate a,c diamide => Adenosyl cobyrinate a,c diamide. Cob(I)yrinate a,c diamide + ATP <=> Adenosyl cobyrinate a,c diamide + Triphosphate (R05220, EC 2.5.1.17). Catalysed by cob(I)alamin adenosyltransferase: Taci_0552; cob(I)alamin adenosyltransferase: Taci_0126.
* Cob(I)alamin => Cobamide coenzyme. ATP + Cob(I)alamin <=> Triphosphate + Cobamide coenzyme (R01492, EC 2.5.1.154, 2.5.1.17). Catalysed by cob(I)alamin adenosyltransferase: Taci_0552; ethanolamine utilization cobalamin adenosyltransferase: Taci_0082; cob(I)alamin adenosyltransferase: Taci_0126.
* L-Threonine => L-Threonine O-3-phosphate. L-Threonine + ATP <=> L-Threonine O-3-phosphate + ADP (R06531, EC 2.7.1.177). Catalysed by L-threonine kinase: Taci_0066.
* L-Threonine O-3-phosphate => D-1-Aminopropan-2-ol O-phosphate. L-Threonine O-3-phosphate <=> D-1-Aminopropan-2-ol O-phosphate + CO2 (R06530, EC 4.1.1.81). Catalysed by threonine-phosphate decarboxylase: Taci_0554.
* Cobinamide => Adenosyl cobinamide. ATP + Cobinamide <=> Triphosphate + Adenosyl cobinamide (R07268, EC 2.5.1.17). Catalysed by cob(I)alamin adenosyltransferase: Taci_0552; cob(I)alamin adenosyltransferase: Taci_0126.

The pathway described above: Porphyrin metabolism - Thermanaerovibrio acidaminovorans
KEGG pathway tai00860
Class: Metabolism > Metabolism of cofactors and vitamins

Porphyrins are a group of chemical compounds with the backbone ring structure consisting of four linked pyrrole units. Metal complexes of porphyrins, as well as those of corrinoids with the one-carbon shorter ring structure, play important biological roles. They include iron-containing heme, magnesium-containing chlorophyll, nickel-containing coenzyme F430 and cobalt-containing cobamide (such as vitamin B12 coenzyme) as shown in this map.
